OGLUM03G10340 targets
Oryza glumaepatula, PlantRegMap

Method: promoter scan with the factor's binding motif, no further support

Genes with the motif in their promoter (769):
OGLUM04G18480, OGLUM01G11390, OGLUM01G48530, OGLUM03G41730, OGLUM03G26060, OGLUM01G44670, OGLUM12G21770, OGLUM11G03950, OGLUM10G17760, OGLUM01G40790, OGLUM10G18610, OGLUM12G15310, OGLUM04G08370, OGLUM02G27930, OGLUM03G16330, OGLUM03G22500, OGLUM05G07890, OGLUM02G29530, OGLUM06G17110, OGLUM09G02080, OGLUM07G22570, OGLUM03G28620, OGLUM03G05200, OGLUM07G03260, OGLUM08G02900,
OGLUM08G22500, OGLUM08G18100, OGLUM01G47680, OGLUM08G24770, OGLUM11G17810, OGLUM07G18820, OGLUM06G06340, OGLUM01G02100, OGLUM03G21570, OGLUM12G05380, OGLUM04G18820, OGLUM04G22500, OGLUM07G22950, OGLUM08G24090, OGLUM03G09040, OGLUM07G24910, OGLUM07G20160, EPlOGLuG00000000288, OGLUM07G12230, OGLUM02G35820, OGLUM08G12200, OGLUM01G35530, OGLUM01G19050, OGLUM06G10930, OGLUM02G22130,
OGLUM02G17230, OGLUM12G10430, OGLUM05G27300, OGLUM04G09840, OGLUM04G24020, OGLUM06G16840, OGLUM08G00210, OGLUM08G21560, OGLUM02G16970, OGLUM12G03290, OGLUM03G34180, OGLUM07G22120, OGLUM12G02880, OGLUM04G05040, OGLUM04G23920, OGLUM03G26140, OGLUM08G18420, OGLUM06G23070, OGLUM01G07470, OGLUM01G36030, OGLUM01G48500, OGLUM06G10940, OGLUM08G17250, OGLUM08G07610, OGLUM02G32190,
OGLUM03G06740, OGLUM02G36890, OGLUM03G03570, OGLUM10G16010, OGLUM05G03450, OGLUM06G27340, OGLUM08G21020, OGLUM01G08560, OGLUM02G18690, OGLUM08G14090, OGLUM02G31270, OGLUM01G50280, OGLUM02G17170, OGLUM06G27930, OGLUM04G04770, OGLUM07G06650, OGLUM08G21530, OGLUM11G05900, OGLUM04G22880, OGLUM05G06560, OGLUM04G20390, OGLUM07G23880, OGLUM11G11450, OGLUM04G26670, OGLUM05G03810,
OGLUM01G10420, OGLUM02G20700, OGLUM01G31120, EPlOGLuG00000000497, OGLUM02G03180, OGLUM04G16450, OGLUM05G03500, OGLUM05G10210, OGLUM05G13990, EPlOGLuG00000000459, OGLUM01G22730, OGLUM09G20430, OGLUM09G04730, OGLUM12G07010, OGLUM06G08870, OGLUM12G14910, OGLUM09G12870, OGLUM06G13440, EPlOGLuG00000001244, OGLUM04G18690, OGLUM02G19120, OGLUM10G14640, OGLUM03G23760, OGLUM01G01830, OGLUM12G03280,
OGLUM01G46960, OGLUM07G03470, OGLUM07G20760, OGLUM09G06870, OGLUM06G22390, OGLUM11G05430, OGLUM07G22890, OGLUM03G41450, OGLUM01G20780, OGLUM10G01510, OGLUM07G09180, OGLUM05G25300, OGLUM06G02500, EPlOGLuG00000002878, OGLUM02G00550, OGLUM08G15460, OGLUM02G06430, OGLUM07G14680, OGLUM04G17700, OGLUM08G03990, OGLUM11G00490, OGLUM01G30020, OGLUM09G08620, OGLUM01G48520, OGLUM03G23780,
OGLUM08G03980, OGLUM06G17310, OGLUM08G13240, OGLUM04G09760, OGLUM10G19020, OGLUM06G04270, OGLUM04G15700, OGLUM12G21350, OGLUM08G06700, OGLUM07G11560, OGLUM01G32980, OGLUM04G27610, OGLUM11G04830, OGLUM03G06900, OGLUM12G07770, OGLUM02G08220, OGLUM01G22270, OGLUM12G19250, OGLUM02G32270, OGLUM04G05090, OGLUM03G40520, OGLUM01G50190, EPlOGLuG00000002305, OGLUM02G02640, OGLUM01G04980,
OGLUM06G20860, OGLUM11G04170, OGLUM03G30910, OGLUM03G05890, OGLUM09G07210, OGLUM10G15960, OGLUM05G04980, OGLUM10G09730, OGLUM12G07000, OGLUM05G02360, OGLUM04G04760, OGLUM06G24430, OGLUM12G11810, OGLUM01G21750, OGLUM03G06610, OGLUM12G17340, OGLUM09G06030, OGLUM04G13670, OGLUM01G27650, OGLUM07G24790, OGLUM06G14820, OGLUM12G14920, OGLUM05G21700, OGLUM12G20500, OGLUM11G20130,
OGLUM07G03400, OGLUM07G02660, OGLUM05G17800, OGLUM08G24240, OGLUM11G03900, OGLUM01G28490, OGLUM02G13990, OGLUM12G16660, OGLUM02G18680, OGLUM02G25310, OGLUM02G16550, OGLUM04G18890, OGLUM01G14850, OGLUM07G22830, OGLUM02G10270, OGLUM03G28750, OGLUM01G06270, OGLUM04G10930, OGLUM04G20820, OGLUM10G04110, OGLUM07G21160, OGLUM06G21810, OGLUM02G31230, OGLUM12G15350, OGLUM10G16060,
OGLUM01G43410, OGLUM07G20320, OGLUM06G18690, OGLUM01G47540, OGLUM05G08490, OGLUM02G00280, OGLUM09G14930, OGLUM02G31080, OGLUM01G08460, OGLUM01G22050, OGLUM09G01560, OGLUM01G38850, OGLUM05G17880, OGLUM01G41490, OGLUM05G17190, OGLUM01G27250, OGLUM02G29570, OGLUM06G25920, OGLUM07G01460, OGLUM01G06120, OGLUM08G21300, OGLUM08G15850, OGLUM11G03760, OGLUM06G27130, OGLUM03G38300,
OGLUM02G02630, OGLUM01G35150, OGLUM05G01650, OGLUM02G17700, OGLUM02G14540, OGLUM01G10590, OGLUM06G15570, OGLUM04G20860, OGLUM06G04870, OGLUM12G18360, OGLUM05G12600, OGLUM04G21590, OGLUM02G13480, OGLUM11G14790, OGLUM01G06150, OGLUM10G03330, OGLUM11G05480, OGLUM03G03540, OGLUM06G16930, OGLUM03G41510, OGLUM06G26580, OGLUM02G01940, OGLUM03G25890, OGLUM03G36550, OGLUM02G25100,
OGLUM01G38360, OGLUM06G15630, OGLUM01G45220, OGLUM02G20040, OGLUM05G21970, OGLUM09G13420, OGLUM03G12590, OGLUM10G10220, OGLUM10G19120, OGLUM01G15460, OGLUM05G08500, OGLUM05G08930, OGLUM09G03550, OGLUM06G25500, OGLUM04G10410, OGLUM05G26760, OGLUM04G18120, OGLUM01G19770, OGLUM08G07800, OGLUM01G00100, OGLUM06G05200, OGLUM12G16810, OGLUM03G15740, OGLUM07G17860, OGLUM06G03660,
OGLUM01G10010, OGLUM05G19760, OGLUM01G49200, OGLUM03G21380, OGLUM02G11300, OGLUM04G28960, OGLUM11G03480, OGLUM03G20960, OGLUM06G28400, OGLUM06G05220, OGLUM01G34270, OGLUM02G03770, OGLUM04G30760, OGLUM01G12210, OGLUM08G08070, OGLUM02G16740, OGLUM12G20030, OGLUM12G20420, OGLUM08G06660, OGLUM03G35800, OGLUM09G01710, OGLUM10G18620, OGLUM11G21120, OGLUM12G20900, OGLUM02G20810,
OGLUM07G10410, OGLUM12G08020, OGLUM01G30300, OGLUM03G24770, OGLUM06G05440, OGLUM08G08660, OGLUM10G10560, OGLUM01G40660, OGLUM05G11460, OGLUM04G07350, OGLUM10G16610, OGLUM12G08590, OGLUM02G28030, OGLUM03G14440, OGLUM12G17740, OGLUM01G35770, OGLUM04G12480, OGLUM08G19570, OGLUM10G04580, OGLUM09G15540, OGLUM02G07020, OGLUM01G14110, OGLUM10G18710, OGLUM07G13890, OGLUM07G15330,
OGLUM01G19970, OGLUM02G05490, OGLUM02G26690, OGLUM06G19620, OGLUM01G33760, OGLUM09G14820, OGLUM05G29280, OGLUM06G05490, OGLUM11G22160, OGLUM03G39660, OGLUM07G17460, OGLUM02G36680, OGLUM09G18010, OGLUM02G16640, OGLUM11G15700, OGLUM06G09010, OGLUM06G00690, EPlOGLuG00000002762, OGLUM08G23520, OGLUM07G03830, OGLUM03G02670, OGLUM07G07540, OGLUM05G16470, OGLUM10G18910, OGLUM09G14680,
OGLUM05G17890, OGLUM09G16330, OGLUM02G30310, OGLUM09G15020, OGLUM02G02720, OGLUM10G06830, OGLUM05G27570, OGLUM06G23120, OGLUM06G07900, OGLUM10G12320, OGLUM09G11250, OGLUM10G03810, EPlOGLuG00000002755, OGLUM05G21460, OGLUM03G21000, OGLUM11G05290, OGLUM06G20830, OGLUM11G18750, OGLUM01G21160, OGLUM01G41450, OGLUM01G36250, OGLUM06G03230, OGLUM05G19850, OGLUM02G36910, OGLUM02G07490,
OGLUM05G29170, OGLUM09G03150, OGLUM05G25010, OGLUM04G10900, OGLUM06G17330, OGLUM03G26230, OGLUM08G02780, OGLUM02G03850, OGLUM10G09040, OGLUM02G17090, OGLUM08G15680, OGLUM06G27010, OGLUM03G20270, OGLUM07G02800, OGLUM02G00760, OGLUM04G26530, OGLUM09G12930, OGLUM05G27140, OGLUM01G26990, OGLUM06G26350, OGLUM09G10620, OGLUM03G30970, OGLUM01G12440, OGLUM09G11840, OGLUM12G16230,
OGLUM04G22590, OGLUM10G15180, OGLUM02G35190, OGLUM02G00510, OGLUM08G13790, OGLUM03G15150, OGLUM02G35420, OGLUM05G04590, OGLUM12G16570, OGLUM02G33060, OGLUM09G03680, OGLUM03G08640, OGLUM06G13730, OGLUM06G08770, OGLUM03G23480, OGLUM06G25370, OGLUM11G14760, OGLUM01G39970, OGLUM11G09910, OGLUM04G09860, OGLUM06G16100, OGLUM07G18350, OGLUM11G17940, OGLUM11G00450, OGLUM06G00520,
OGLUM06G03010, OGLUM06G04970, OGLUM02G36640, OGLUM06G24160, OGLUM10G10920, OGLUM06G21070, OGLUM04G25780, OGLUM08G16640, OGLUM09G13220, OGLUM04G24370, OGLUM05G26770, OGLUM02G01460, OGLUM07G26510, OGLUM08G10190, EPlOGLuG00000002294, OGLUM03G39150, OGLUM01G06610, OGLUM04G27980, OGLUM12G13110, OGLUM11G06270, OGLUM06G23680, OGLUM01G10000, OGLUM03G25880, OGLUM04G12550, OGLUM10G03420,
OGLUM08G00300, OGLUM02G12760, OGLUM07G20150, OGLUM02G27880, OGLUM01G33230, OGLUM01G27520, OGLUM03G00770, OGLUM09G15350, OGLUM01G27610, OGLUM10G00140, OGLUM02G20620, OGLUM05G07580, OGLUM09G06040, OGLUM12G16250, OGLUM01G20520, OGLUM06G04000, OGLUM01G30580, OGLUM06G14420, OGLUM01G07650, OGLUM06G12430, OGLUM11G20700, OGLUM01G35820, OGLUM06G03020, OGLUM01G33600, OGLUM09G17720,
OGLUM07G02420, OGLUM02G18280, EPlOGLuG00000003415, OGLUM03G06230, OGLUM10G18180, OGLUM03G28040, OGLUM03G12610, OGLUM10G07540, OGLUM07G21870, OGLUM03G19070, OGLUM04G09960, OGLUM01G26140, OGLUM11G16100, OGLUM03G26250, OGLUM03G02900, OGLUM05G14860, EPlOGLuG00000000253, OGLUM12G10900, OGLUM06G27000, OGLUM07G16430, OGLUM09G17160, OGLUM10G11940, OGLUM04G24900, OGLUM02G26370, OGLUM01G04240,
OGLUM08G23910, OGLUM08G23500, OGLUM05G03160, OGLUM02G14120, OGLUM12G13570, OGLUM11G07590, OGLUM02G20710, EPlOGLuG00000001712, OGLUM09G20440, OGLUM06G07550, OGLUM08G24870, OGLUM09G13710, OGLUM01G50020, OGLUM03G38410, EPlOGLuG00000002119, OGLUM07G05130, OGLUM01G04260, OGLUM03G24970, OGLUM05G19640, OGLUM06G03140, OGLUM05G19940, OGLUM01G30280, OGLUM02G38340, OGLUM07G11500, OGLUM04G07760,
OGLUM01G41210, OGLUM01G08880, OGLUM01G37730, OGLUM01G20480, OGLUM02G26880, OGLUM04G16320, OGLUM01G16810, OGLUM04G25640, OGLUM02G12530, OGLUM09G16100, OGLUM05G16420, OGLUM01G13440, OGLUM04G10920, OGLUM11G12650, OGLUM08G16010, OGLUM05G20000, OGLUM07G24580, OGLUM11G06280, OGLUM09G15980, OGLUM10G13250, OGLUM06G27820, OGLUM08G16030, OGLUM06G04120, OGLUM03G41130, OGLUM01G15120,
OGLUM07G04270, OGLUM06G08670, OGLUM10G17530, OGLUM03G23260, OGLUM03G34080, OGLUM06G19740, OGLUM07G22860, OGLUM05G27790, OGLUM06G04280, OGLUM02G14580, OGLUM07G23020, OGLUM05G25250, OGLUM06G06570, OGLUM03G08540, OGLUM08G22700, OGLUM04G26220, OGLUM05G13840, OGLUM03G06780, OGLUM06G12790, OGLUM10G13070, OGLUM05G03180, OGLUM02G28310, EPlOGLuG00000001463, OGLUM01G05820, OGLUM06G17040,
OGLUM06G02090, OGLUM12G10160, OGLUM08G22730, OGLUM01G04960, OGLUM02G29420, OGLUM02G02410, OGLUM08G05310, OGLUM10G00810, OGLUM03G35050, OGLUM04G19940, OGLUM03G19900, OGLUM01G26170, OGLUM08G02630, EPlOGLuG00000002951, OGLUM05G01110, OGLUM05G01310, OGLUM11G14450, OGLUM09G13830, OGLUM07G06360, OGLUM06G19290, OGLUM05G12750, OGLUM08G18770, OGLUM04G28380, OGLUM06G21130, OGLUM03G05670,
OGLUM07G06350, OGLUM04G12930, OGLUM01G09390, OGLUM03G26220, OGLUM01G49190, OGLUM02G29540, OGLUM03G41740, OGLUM02G27890, OGLUM01G21740, OGLUM11G02620, OGLUM02G27910, OGLUM10G07100, OGLUM03G38690, OGLUM04G06620, OGLUM01G06680, OGLUM03G39590, OGLUM03G29710, OGLUM05G14180, OGLUM04G17180, OGLUM03G29570, OGLUM03G03890, OGLUM01G03920, OGLUM07G02540, OGLUM07G16380, OGLUM12G07030,
OGLUM08G06930, OGLUM03G03170, OGLUM09G19490, OGLUM05G22440, OGLUM02G19720, OGLUM07G06840, OGLUM04G08460, OGLUM03G29390, OGLUM03G33450, OGLUM07G11920, OGLUM04G05620, OGLUM03G08220, OGLUM10G15170, OGLUM08G02550, OGLUM04G30280, OGLUM04G01290, OGLUM02G33490, OGLUM02G25850, OGLUM03G40850, OGLUM06G16230, OGLUM11G09770, OGLUM01G36020, OGLUM11G04970, OGLUM03G08070, OGLUM01G23340,
OGLUM07G02150, OGLUM01G26980, OGLUM09G09970, OGLUM12G01060, OGLUM06G04360, OGLUM01G00380, OGLUM02G11760, OGLUM03G29550, OGLUM06G05640, OGLUM01G25330, OGLUM08G12030, OGLUM06G06510, OGLUM10G17090, OGLUM01G40670, OGLUM10G14060, OGLUM08G16580, OGLUM01G42400, OGLUM03G37380, OGLUM03G31860, OGLUM04G19070, OGLUM07G09030, OGLUM12G20890, OGLUM11G19660, OGLUM06G16970, OGLUM10G00840,
OGLUM09G19760, EPlOGLuG00000003514, OGLUM01G20340, OGLUM11G18260, OGLUM09G05840, OGLUM02G03800, OGLUM02G26260, OGLUM07G20520, OGLUM02G03760, OGLUM09G11650, OGLUM03G03880, OGLUM03G20450, OGLUM02G06360, OGLUM02G14220, OGLUM03G34500, OGLUM03G33640, OGLUM04G16970, OGLUM09G04040, OGLUM03G20280, OGLUM01G47560, OGLUM05G23230, OGLUM06G25150, OGLUM05G04600, OGLUM10G02620, OGLUM04G04680,
OGLUM12G19260, OGLUM04G00360, OGLUM04G28490, OGLUM07G22300, OGLUM12G02790, OGLUM02G21240, OGLUM01G03580, OGLUM01G48270, OGLUM02G02570, OGLUM04G13340, OGLUM03G16660, OGLUM12G00450, OGLUM10G10970, OGLUM01G20940, OGLUM05G29660, OGLUM01G18940, OGLUM06G25040, OGLUM09G12510, OGLUM03G40640, EPlOGLuG00000000111, OGLUM05G12650, OGLUM07G21020, OGLUM02G30300, OGLUM11G22780, OGLUM03G16700,
OGLUM04G20710, OGLUM06G19130, OGLUM04G17190, OGLUM03G23100, OGLUM10G03430, OGLUM09G02200, OGLUM01G24450, EPlOGLuG00000002180, OGLUM07G16610, OGLUM10G14470, OGLUM04G15710, OGLUM03G37840, OGLUM02G29370, EPlOGLuG00000001155, OGLUM05G01120, OGLUM01G18820, OGLUM01G39590, OGLUM01G23910, OGLUM02G01580
